Chorismate biosynthesis in Campylobacter corcagiensis

Class: Metabolic intermediate biosynthesis. Proteins placed by automatic annotation (unreviewed entries).

Sub-pathway: chorismate from D-erythrose 4-phosphate and phosphoenolpyruvate
Step 2 of 7: 3-dehydroquinate synthase (EC 4.2.3.4). Genes: aroB (IMC76_07490, A0A7M1LEQ3)
  7-phospho-2-dehydro-3-deoxy-D-arabino-heptonate = 3-dehydroquinate + phosphate [RHEA:21968]
Step 3 of 7: 3-dehydroquinate dehydratase (EC 4.2.1.10). Genes: aroQ (IMC76_01395, A0A7M1LGN6)
  3-dehydroquinate = 3-dehydroshikimate + H2O [RHEA:21096]
Step 4 of 7: shikimate dehydrogenase (NADP(+)) (EC 1.1.1.25). Genes: aroE (IMC76_02255, A0A7M1LIG4)
  shikimate + NADP(+) = 3-dehydroshikimate + NADPH + H(+) [RHEA:17737]
Step 5 of 7: shikimate kinase (EC 2.7.1.71). Genes: aroK (IMC76_01935, A0A7M1LGX5)
  shikimate + ATP = 3-phosphoshikimate + ADP + H(+) [RHEA:13121]
Step 6 of 7: 3-phosphoshikimate 1-carboxyvinyltransferase (EC 2.5.1.19). Genes: aroA (IMC76_01005, A0A7M1LGI8)
  3-phosphoshikimate + phosphoenolpyruvate = 5-O-(1-carboxyvinyl)-3-phosphoshikimate + phosphate [RHEA:21256]
Step 7 of 7: chorismate synthase (EC 4.2.3.5). Genes: aroC (IMC76_03845, A0A7M1LHM5)
  5-O-(1-carboxyvinyl)-3-phosphoshikimate = chorismate + phosphate [RHEA:21020]
